Organism: Rattus norvegicus (translated from human by orthology)

Regulation collected from pathway and interaction resources:
- Binding partners, no direction known: A6KDR5 [HPRD, InnateDB, SPIKE; PMID 16169070]; Ccdc90b [HPRD, SPIKE; PMID 16169070]; Eef1a1 [HPRD, SPIKE; PMID 16169070]; Eef1a1l1 [HPRD, SPIKE; PMID 16169070]; Eef1a1l2 [HPRD, SPIKE; PMID 16169070]; Immt [HPRD, SPIKE; PMID 16169070]

Target: Sdhaf2
Identifier: A0A8I6AXA3